EMBL GEMs Muricauda zhangzhouensis CGMCC 1 11028: Pyrimidine metabolism
Organism: Muricauda zhangzhouensis CGMCC 1 11028
4 reactions and 3 genes.
The model file names no subsystems; reactions are grouped by the subsystem or pathway that their identifiers have in BiGG, VMH, KEGG or MetaCyc, so a group may be only a fragment of its pathway.

- DCMP + H+ + H2O ⇌ DUMP + Ammonium in the cytosol. DCMP deaminase (EC 3.5.4.12), encoded by WP_090292660.1.
- Cytidine + ITP → CMP + H+ + IDP in the cytosol. ITP:cytidine 5'-phosphotransferase (EC 2.7.1.48), encoded by WP_090294641.1.
- H+ + IDP + Phosphoenolpyruvate → ITP + Pyruvate in the cytosol. Pyruvate kinase(5) (EC 2.7.1.40), encoded by WP_090292170.1.
- ITP + Uridine → H+ + IDP + UMP in the cytosol. Uridine kinase (ITP:Uridine) (EC 2.7.1.48), encoded by WP_090294641.1.